A KEGG organism pathway
Organism: Corynebacterium afermentans subsp. lipophilum (Prokaryotes > Bacteria > Actinomycetota > Corynebacterium)
Projected from a reference pathway through KEGG orthologs, so not all of it need apply to this organism.

Reactions:
5-Oxopentanoate <=> Glutarate. 5-Oxopentanoate + NAD+ + H2O <=> Glutarate + NADH + H+ (R02401, EC 1.2.1.20). Catalysed by succinate-semialdehyde dehydrogenase / glutarate-semialdehyde dehydrogenase: gabD1 (CAFEL_02940), gabD2 (CAFEL_06785), gabD3 (CAFEL_07825).
Glutaryl-CoA => Crotonoyl-CoA. Glutaryl-CoA + Electron-transferring flavoprotein <=> Crotonoyl-CoA + Reduced electron-transferring flavoprotein + CO2 (R02488, EC 1.3.8.6). Catalysed by glutaryl-CoA dehydrogenase: acdA (CAFEL_10365).
Acetoacetyl-CoA => Acetyl-CoA. 2 Acetyl-CoA <=> CoA + Acetoacetyl-CoA (R00238, EC 2.3.1.9). Catalysed by acetyl-CoA C-acetyltransferase: thlA (CAFEL_03000).
Enzyme N6-(dihydrolipoyl)lysine => Enzyme N6-(lipoyl)lysine. Enzyme N6-(dihydrolipoyl)lysine + NAD+ <=> Enzyme N6-(lipoyl)lysine + NADH + H+ (R07618, EC 1.8.1.4). Catalysed by dihydrolipoyl dehydrogenase: lpd (CAFEL_00990).

This pathway is Lysine degradation - Corynebacterium afermentans subsp. lipophilum.
KEGG pathway cafe00310
Class: Metabolism > Amino acid metabolism
